Organism: Mycobacterium tuberculosis H37Ra. Proteins placed by automatic annotation (unreviewed entries).

Other members. Genes: MRA_3832 (A5U9C1)

Pathway: cell wall polysaccharide biosynthesis (cell wall biogenesis) in Mycobacterium tuberculosis H37Ra.
